Regulon: Aqcoe1G244700 targets
Species: Aquilegia coerulea
Database: PlantRegMap
Method: promoter scan with the factor's binding motif, no further support

Genes with the motif in their promoter (876):
Aqcoe0011s0001, Aqcoe0016s0003, Aqcoe0017s0005, Aqcoe0041s0004, Aqcoe0086s0001, Aqcoe0088s0003, Aqcoe0434s0001, Aqcoe1062s0001, Aqcoe1146s0001, Aqcoe1G000400, Aqcoe1G001400, Aqcoe1G002000, Aqcoe1G002500, Aqcoe1G002900, Aqcoe1G003100, Aqcoe1G013500, Aqcoe1G016500, Aqcoe1G016600, Aqcoe1G025700, Aqcoe1G025800, Aqcoe1G028100, Aqcoe1G036200, Aqcoe1G049600, Aqcoe1G055300, Aqcoe1G058200,
Aqcoe1G058300, Aqcoe1G059500, Aqcoe1G059600, Aqcoe1G061600, Aqcoe1G064100, Aqcoe1G070400, Aqcoe1G070600, Aqcoe1G080800, Aqcoe1G081200, Aqcoe1G081700, Aqcoe1G088900, Aqcoe1G091400, Aqcoe1G103900, Aqcoe1G109000, Aqcoe1G109100, Aqcoe1G117200, Aqcoe1G132300, Aqcoe1G132400, Aqcoe1G138300, Aqcoe1G138400, Aqcoe1G140800, Aqcoe1G142300, Aqcoe1G142600, Aqcoe1G148300, Aqcoe1G152400,
Aqcoe1G155300, Aqcoe1G156100, Aqcoe1G156200, Aqcoe1G161200, Aqcoe1G161300, Aqcoe1G164500, Aqcoe1G167400, Aqcoe1G172400, Aqcoe1G175200, Aqcoe1G176100, Aqcoe1G177200, Aqcoe1G183000, Aqcoe1G184500, Aqcoe1G193300, Aqcoe1G193700, Aqcoe1G193800, Aqcoe1G195000, Aqcoe1G196200, Aqcoe1G198300, Aqcoe1G199100, Aqcoe1G203600, Aqcoe1G205200, Aqcoe1G205300, Aqcoe1G205400, Aqcoe1G208100,
Aqcoe1G211400, Aqcoe1G215500, Aqcoe1G222200, Aqcoe1G222500, Aqcoe1G224400, Aqcoe1G232800, Aqcoe1G234200, Aqcoe1G240900, Aqcoe1G250800, Aqcoe1G251700, Aqcoe1G254200, Aqcoe1G260000, Aqcoe1G267800, Aqcoe1G272100, Aqcoe1G273600, Aqcoe1G282400, Aqcoe1G287700, Aqcoe1G288000, Aqcoe1G289500, Aqcoe1G291500, Aqcoe1G292400, Aqcoe1G294300, Aqcoe1G294700, Aqcoe1G295600, Aqcoe1G296100,
Aqcoe1G296400, Aqcoe1G299600, Aqcoe1G301600, Aqcoe1G308200, Aqcoe1G309000, Aqcoe1G314900, Aqcoe1G320500, Aqcoe1G322100, Aqcoe1G323700, Aqcoe1G323800, Aqcoe1G324000, Aqcoe1G328300, Aqcoe1G333300, Aqcoe1G339300, Aqcoe1G342200, Aqcoe1G342300, Aqcoe1G345900, Aqcoe1G346900, Aqcoe1G351300, Aqcoe1G357000, Aqcoe1G363500, Aqcoe1G363600, Aqcoe1G370600, Aqcoe1G376300, Aqcoe1G376500,
Aqcoe1G379700, Aqcoe1G381100, Aqcoe1G381500, Aqcoe1G383900, Aqcoe1G384300, Aqcoe1G392900, Aqcoe1G394500, Aqcoe1G394600, Aqcoe1G395700, Aqcoe1G397300, Aqcoe1G401500, Aqcoe1G406800, Aqcoe1G407600, Aqcoe1G416000, Aqcoe1G416100, Aqcoe1G428400, Aqcoe1G435100, Aqcoe1G436300, Aqcoe1G437300, Aqcoe1G440100, Aqcoe1G440600, Aqcoe1G442600, Aqcoe1G443000, Aqcoe1G452500, Aqcoe1G454100,
Aqcoe1G460700, Aqcoe1G467000, Aqcoe1G472100, Aqcoe1G472200, Aqcoe1G473300, Aqcoe1G473600, Aqcoe1G474000, Aqcoe1G478900, Aqcoe1G484900, Aqcoe1G487400, Aqcoe1G494900, Aqcoe1G496700, Aqcoe1G499100, Aqcoe2G000700, Aqcoe2G002900, Aqcoe2G004000, Aqcoe2G004200, Aqcoe2G006200, Aqcoe2G006300, Aqcoe2G010200, Aqcoe2G016200, Aqcoe2G031100, Aqcoe2G033200, Aqcoe2G041700, Aqcoe2G042300,
Aqcoe2G046100, Aqcoe2G047000, Aqcoe2G052200, Aqcoe2G053900, Aqcoe2G066000, Aqcoe2G067900, Aqcoe2G068400, Aqcoe2G076300, Aqcoe2G078400, Aqcoe2G080100, Aqcoe2G088900, Aqcoe2G097100, Aqcoe2G098600, Aqcoe2G099800, Aqcoe2G099900, Aqcoe2G100400, Aqcoe2G102000, Aqcoe2G102100, Aqcoe2G113600, Aqcoe2G115500, Aqcoe2G120000, Aqcoe2G122500, Aqcoe2G123000, Aqcoe2G123200, Aqcoe2G131900,
Aqcoe2G136600, Aqcoe2G144600, Aqcoe2G146700, Aqcoe2G153800, Aqcoe2G156500, Aqcoe2G157000, Aqcoe2G167500, Aqcoe2G175600, Aqcoe2G180100, Aqcoe2G180200, Aqcoe2G184100, Aqcoe2G184500, Aqcoe2G184700, Aqcoe2G184900, Aqcoe2G185000, Aqcoe2G192400, Aqcoe2G192700, Aqcoe2G195000, Aqcoe2G195800, Aqcoe2G196100, Aqcoe2G197100, Aqcoe2G199000, Aqcoe2G206600, Aqcoe2G214600, Aqcoe2G216500,
Aqcoe2G221600, Aqcoe2G222300, Aqcoe2G224400, Aqcoe2G227500, Aqcoe2G237900, Aqcoe2G238700, Aqcoe2G238800, Aqcoe2G240700, Aqcoe2G243100, Aqcoe2G250500, Aqcoe2G251900, Aqcoe2G253800, Aqcoe2G256700, Aqcoe2G258600, Aqcoe2G262800, Aqcoe2G268600, Aqcoe2G280500, Aqcoe2G290500, Aqcoe2G292300, Aqcoe2G293500, Aqcoe2G297400, Aqcoe2G297500, Aqcoe2G317800, Aqcoe2G320400, Aqcoe2G323800,
Aqcoe2G324000, Aqcoe2G324100, Aqcoe2G337200, Aqcoe2G337800, Aqcoe2G343600, Aqcoe2G346900, Aqcoe2G350200, Aqcoe2G354000, Aqcoe2G355600, Aqcoe2G360700, Aqcoe2G361400, Aqcoe2G363700, Aqcoe2G364000, Aqcoe2G364900, Aqcoe2G367300, Aqcoe2G373600, Aqcoe2G381000, Aqcoe2G381800, Aqcoe2G392700, Aqcoe2G393400, Aqcoe2G396900, Aqcoe2G401900, Aqcoe2G402200, Aqcoe2G406000, Aqcoe2G407000,
Aqcoe2G411000, Aqcoe2G411200, Aqcoe2G412900, Aqcoe2G414100, Aqcoe2G414300, Aqcoe2G415600, Aqcoe2G418400, Aqcoe2G418700, Aqcoe2G421600, Aqcoe2G422000, Aqcoe2G438100, Aqcoe2G438800, Aqcoe3G002500, Aqcoe3G005500, Aqcoe3G009600, Aqcoe3G010000, Aqcoe3G010100, Aqcoe3G011100, Aqcoe3G012700, Aqcoe3G014200, Aqcoe3G020600, Aqcoe3G024300, Aqcoe3G027300, Aqcoe3G051200, Aqcoe3G052400,
Aqcoe3G061300, Aqcoe3G061900, Aqcoe3G068000, Aqcoe3G079900, Aqcoe3G080000, Aqcoe3G080300, Aqcoe3G098000, Aqcoe3G100900, Aqcoe3G101600, Aqcoe3G105400, Aqcoe3G107500, Aqcoe3G108600, Aqcoe3G108700, Aqcoe3G109400, Aqcoe3G111600, Aqcoe3G116900, Aqcoe3G118200, Aqcoe3G120000, Aqcoe3G123900, Aqcoe3G135200, Aqcoe3G135400, Aqcoe3G144800, Aqcoe3G145900, Aqcoe3G159900, Aqcoe3G160300,
Aqcoe3G160400, Aqcoe3G162300, Aqcoe3G165300, Aqcoe3G165700, Aqcoe3G168500, Aqcoe3G173500, Aqcoe3G181700, Aqcoe3G185800, Aqcoe3G186900, Aqcoe3G188100, Aqcoe3G188500, Aqcoe3G188900, Aqcoe3G191500, Aqcoe3G191600, Aqcoe3G192300, Aqcoe3G194500, Aqcoe3G194700, Aqcoe3G195300, Aqcoe3G197500, Aqcoe3G198600, Aqcoe3G201300, Aqcoe3G203700, Aqcoe3G206100, Aqcoe3G207000, Aqcoe3G207500,
Aqcoe3G208700, Aqcoe3G215600, Aqcoe3G218200, Aqcoe3G219600, Aqcoe3G223500, Aqcoe3G223600, Aqcoe3G225800, Aqcoe3G226000, Aqcoe3G230600, Aqcoe3G233300, Aqcoe3G239800, Aqcoe3G242300, Aqcoe3G243200, Aqcoe3G255600, Aqcoe3G257600, Aqcoe3G261600, Aqcoe3G273600, Aqcoe3G276700, Aqcoe3G277000, Aqcoe3G279300, Aqcoe3G279400, Aqcoe3G285700, Aqcoe3G288700, Aqcoe3G292500, Aqcoe3G293000,
Aqcoe3G296700, Aqcoe3G299500, Aqcoe3G299600, Aqcoe3G306700, Aqcoe3G306800, Aqcoe3G309000, Aqcoe3G310600, Aqcoe3G322000, Aqcoe3G322100, Aqcoe3G322200, Aqcoe3G327500, Aqcoe3G327900, Aqcoe3G330000, Aqcoe3G334100, Aqcoe3G337700, Aqcoe3G345700, Aqcoe3G349900, Aqcoe3G353800, Aqcoe3G362400, Aqcoe3G362700, Aqcoe3G366800, Aqcoe3G368200, Aqcoe3G377900, Aqcoe3G382400, Aqcoe3G400700,
Aqcoe3G407600, Aqcoe3G407700, Aqcoe3G419700, Aqcoe3G423400, Aqcoe3G423700, Aqcoe3G429100, Aqcoe3G429200, Aqcoe3G437000, Aqcoe3G437500, Aqcoe3G442200, Aqcoe3G442900, Aqcoe3G443300, Aqcoe4G000500, Aqcoe4G001100, Aqcoe4G001700, Aqcoe4G007700, Aqcoe4G008400, Aqcoe4G009900, Aqcoe4G020000, Aqcoe4G021900, Aqcoe4G025300, Aqcoe4G029200, Aqcoe4G030000, Aqcoe4G032500, Aqcoe4G038800,
Aqcoe4G043800, Aqcoe4G050800, Aqcoe4G071200, Aqcoe4G072600, Aqcoe4G090000, Aqcoe4G091900, Aqcoe4G095400, Aqcoe4G107400, Aqcoe4G125600, Aqcoe4G128300, Aqcoe4G128500, Aqcoe4G128700, Aqcoe4G130000, Aqcoe4G138200, Aqcoe4G138700, Aqcoe4G138800, Aqcoe4G139500, Aqcoe4G140600, Aqcoe4G161600, Aqcoe4G169100, Aqcoe4G169500, Aqcoe4G174800, Aqcoe4G175300, Aqcoe4G178000, Aqcoe4G178200,
Aqcoe4G182200, Aqcoe4G182300, Aqcoe4G183800, Aqcoe4G183900, Aqcoe4G190400, Aqcoe4G194400, Aqcoe4G200100, Aqcoe4G200800, Aqcoe4G202100, Aqcoe4G207800, Aqcoe4G208600, Aqcoe4G219000, Aqcoe4G219200, Aqcoe4G222300, Aqcoe4G227800, Aqcoe4G229100, Aqcoe4G229700, Aqcoe4G230200, Aqcoe4G234500, Aqcoe4G235200, Aqcoe4G237200, Aqcoe4G237800, Aqcoe4G238500, Aqcoe4G238900, Aqcoe4G239400,
Aqcoe4G240800, Aqcoe4G240900, Aqcoe4G242800, Aqcoe4G242900, Aqcoe4G245200, Aqcoe4G248300, Aqcoe4G253300, Aqcoe4G253800, Aqcoe4G258100, Aqcoe4G262700, Aqcoe4G265800, Aqcoe4G270000, Aqcoe4G284100, Aqcoe4G302000, Aqcoe4G308000, Aqcoe4G308800, Aqcoe4G310500, Aqcoe5G000700, Aqcoe5G000800, Aqcoe5G003600, Aqcoe5G005000, Aqcoe5G005100, Aqcoe5G010000, Aqcoe5G012200, Aqcoe5G015800,
Aqcoe5G026300, Aqcoe5G032100, Aqcoe5G038000, Aqcoe5G040100, Aqcoe5G044800, Aqcoe5G049400, Aqcoe5G050300, Aqcoe5G050600, Aqcoe5G059200, Aqcoe5G059300, Aqcoe5G061100, Aqcoe5G062100, Aqcoe5G068400, Aqcoe5G068600, Aqcoe5G073000, Aqcoe5G075800, Aqcoe5G076700, Aqcoe5G079700, Aqcoe5G081800, Aqcoe5G083000, Aqcoe5G085200, Aqcoe5G087900, Aqcoe5G088000, Aqcoe5G094000, Aqcoe5G104000,
Aqcoe5G105600, Aqcoe5G107800, Aqcoe5G107900, Aqcoe5G111400, Aqcoe5G113500, Aqcoe5G120000, Aqcoe5G121700, Aqcoe5G121800, Aqcoe5G123300, Aqcoe5G125900, Aqcoe5G130600, Aqcoe5G146700, Aqcoe5G155700, Aqcoe5G156400, Aqcoe5G157400, Aqcoe5G164900, Aqcoe5G171000, Aqcoe5G182000, Aqcoe5G182400, Aqcoe5G190400, Aqcoe5G192300, Aqcoe5G194000, Aqcoe5G194600, Aqcoe5G195500, Aqcoe5G197700,
Aqcoe5G201500, Aqcoe5G202400, Aqcoe5G214300, Aqcoe5G214800, Aqcoe5G218700, Aqcoe5G224700, Aqcoe5G227400, Aqcoe5G230200, Aqcoe5G232000, Aqcoe5G233600, Aqcoe5G234400, Aqcoe5G234500, Aqcoe5G241200, Aqcoe5G247900, Aqcoe5G249000, Aqcoe5G253000, Aqcoe5G253900, Aqcoe5G254500, Aqcoe5G259900, Aqcoe5G262200, Aqcoe5G265900, Aqcoe5G266000, Aqcoe5G268600, Aqcoe5G269800, Aqcoe5G270900,
Aqcoe5G279700, Aqcoe5G279800, Aqcoe5G280000, Aqcoe5G292100, Aqcoe5G292800, Aqcoe5G293900, Aqcoe5G294000, Aqcoe5G307800, Aqcoe5G313000, Aqcoe5G318200, Aqcoe5G319400, Aqcoe5G325900, Aqcoe5G329700, Aqcoe5G333900, Aqcoe5G339100, Aqcoe5G350400, Aqcoe5G353300, Aqcoe5G354100, Aqcoe5G355800, Aqcoe5G358400, Aqcoe5G361200, Aqcoe5G367200, Aqcoe5G367500, Aqcoe5G372400, Aqcoe5G372500,
Aqcoe5G381800, Aqcoe5G388100, Aqcoe5G393800, Aqcoe5G397300, Aqcoe5G404200, Aqcoe5G408400, Aqcoe5G410700, Aqcoe5G416600, Aqcoe5G427200, Aqcoe5G429900, Aqcoe5G430000, Aqcoe5G431600, Aqcoe5G432400, Aqcoe5G437500, Aqcoe5G444700, Aqcoe5G445000, Aqcoe5G452000, Aqcoe5G452100, Aqcoe5G465000, Aqcoe5G470700, Aqcoe5G472800, Aqcoe5G472900, Aqcoe5G474100, Aqcoe5G475700, Aqcoe5G477300,
Aqcoe6G002900, Aqcoe6G006400, Aqcoe6G008300, Aqcoe6G008400, Aqcoe6G008800, Aqcoe6G015500, Aqcoe6G016600, Aqcoe6G017500, Aqcoe6G018000, Aqcoe6G019400, Aqcoe6G019500, Aqcoe6G020700, Aqcoe6G023200, Aqcoe6G024200, Aqcoe6G028000, Aqcoe6G036400, Aqcoe6G037400, Aqcoe6G047800, Aqcoe6G050200, Aqcoe6G054900, Aqcoe6G055000, Aqcoe6G056000, Aqcoe6G061800, Aqcoe6G063400, Aqcoe6G065400,
Aqcoe6G068200, Aqcoe6G069700, Aqcoe6G073300, Aqcoe6G077300, Aqcoe6G086500, Aqcoe6G086600, Aqcoe6G090300, Aqcoe6G095500, Aqcoe6G095600, Aqcoe6G098500, Aqcoe6G098700, Aqcoe6G099100, Aqcoe6G108100, Aqcoe6G108500, Aqcoe6G111500, Aqcoe6G112000, Aqcoe6G115200, Aqcoe6G122400, Aqcoe6G124600, Aqcoe6G128300, Aqcoe6G136600, Aqcoe6G136800, Aqcoe6G137000, Aqcoe6G143700, Aqcoe6G145000,
Aqcoe6G162800, Aqcoe6G165000, Aqcoe6G173300, Aqcoe6G177200, Aqcoe6G183600, Aqcoe6G183800, Aqcoe6G194300, Aqcoe6G200700, Aqcoe6G201200, Aqcoe6G208500, Aqcoe6G208700, Aqcoe6G209900, Aqcoe6G214000, Aqcoe6G214200, Aqcoe6G217400, Aqcoe6G217700, Aqcoe6G221400, Aqcoe6G227600, Aqcoe6G240400, Aqcoe6G240900, Aqcoe6G246000, Aqcoe6G250700, Aqcoe6G252600, Aqcoe6G257700, Aqcoe6G259700,
Aqcoe6G261600, Aqcoe6G262700, Aqcoe6G264000, Aqcoe6G265200, Aqcoe6G265700, Aqcoe6G265900, Aqcoe6G271900, Aqcoe6G273300, Aqcoe6G279100, Aqcoe6G279300, Aqcoe6G280200, Aqcoe6G280700, Aqcoe6G283500, Aqcoe6G286900, Aqcoe6G291300, Aqcoe6G291500, Aqcoe6G293600, Aqcoe6G296000, Aqcoe6G296200, Aqcoe6G297500, Aqcoe6G301100, Aqcoe6G303600, Aqcoe6G305000, Aqcoe6G305300, Aqcoe6G306400,
Aqcoe6G313500, Aqcoe6G313800, Aqcoe6G314000, Aqcoe6G315800, Aqcoe6G316900, Aqcoe6G317700, Aqcoe6G318700, Aqcoe6G322000, Aqcoe6G323900, Aqcoe6G324100, Aqcoe6G325700, Aqcoe6G328300, Aqcoe6G328600, Aqcoe6G328700, Aqcoe7G000300, Aqcoe7G001500, Aqcoe7G001700, Aqcoe7G002400, Aqcoe7G005700, Aqcoe7G005800, Aqcoe7G006100, Aqcoe7G013500, Aqcoe7G013600, Aqcoe7G014600, Aqcoe7G016000,
Aqcoe7G018800, Aqcoe7G024800, Aqcoe7G029300, Aqcoe7G032400, Aqcoe7G034300, Aqcoe7G036100, Aqcoe7G041500, Aqcoe7G044800, Aqcoe7G047600, Aqcoe7G050600, Aqcoe7G065100, Aqcoe7G067600, Aqcoe7G072100, Aqcoe7G072600, Aqcoe7G073000, Aqcoe7G074100, Aqcoe7G074800, Aqcoe7G075400, Aqcoe7G087400, Aqcoe7G087900, Aqcoe7G090300, Aqcoe7G091500, Aqcoe7G106600, Aqcoe7G107000, Aqcoe7G107100,
Aqcoe7G110600, Aqcoe7G111200, Aqcoe7G111500, Aqcoe7G111600, Aqcoe7G117100, Aqcoe7G130200, Aqcoe7G137700, Aqcoe7G138800, Aqcoe7G143500, Aqcoe7G151400, Aqcoe7G151500, Aqcoe7G151800, Aqcoe7G154000, Aqcoe7G157900, Aqcoe7G159900, Aqcoe7G177100, Aqcoe7G181700, Aqcoe7G182400, Aqcoe7G182500, Aqcoe7G183000, Aqcoe7G195500, Aqcoe7G212800, Aqcoe7G213000, Aqcoe7G214400, Aqcoe7G215100,
Aqcoe7G216400, Aqcoe7G221900, Aqcoe7G223400, Aqcoe7G230000, Aqcoe7G234900, Aqcoe7G238900, Aqcoe7G239500, Aqcoe7G239800, Aqcoe7G242800, Aqcoe7G244800, Aqcoe7G245200, Aqcoe7G245300, Aqcoe7G246400, Aqcoe7G247100, Aqcoe7G248800, Aqcoe7G250800, Aqcoe7G254000, Aqcoe7G254100, Aqcoe7G254200, Aqcoe7G257600, Aqcoe7G259700, Aqcoe7G262900, Aqcoe7G269600, Aqcoe7G270500, Aqcoe7G272600,
Aqcoe7G273100, Aqcoe7G276800, Aqcoe7G282300, Aqcoe7G286500, Aqcoe7G289700, Aqcoe7G296300, Aqcoe7G296400, Aqcoe7G298600, Aqcoe7G303200, Aqcoe7G309500, Aqcoe7G309600, Aqcoe7G313200, Aqcoe7G313500, Aqcoe7G329100, Aqcoe7G336300, Aqcoe7G336700, Aqcoe7G337300, Aqcoe7G340200, Aqcoe7G343800, Aqcoe7G343900, Aqcoe7G345600, Aqcoe7G349200, Aqcoe7G364600, Aqcoe7G365900, Aqcoe7G367600,
Aqcoe7G369500, Aqcoe7G383500, Aqcoe7G383600, Aqcoe7G385600, Aqcoe7G391400, Aqcoe7G396500, Aqcoe7G399800, Aqcoe7G403700, Aqcoe7G406500, Aqcoe7G406600, Aqcoe7G409300, Aqcoe7G412500, Aqcoe7G412600, Aqcoe7G413200, Aqcoe7G414300, Aqcoe7G416500, Aqcoe7G418900, Aqcoe7G419000, Aqcoe7G420800, Aqcoe7G424200, Aqcoe7G425600, Aqcoe7G426800, Aqcoe7G430500, Aqcoe7G434500, Aqcoe7G436900,
Aqcoe7G442200
